Pathway: Asthma - Myotis daubentonii (Daubenton's bat)
KEGG pathway mdt05310
Organism: Myotis daubentonii (Daubenton's bat) (Eukaryotes > Animals > Mammals > Chiroptera)
The steps and any description are KEGG's general ones. This genome's genes are matched to them by orthology.
Class: Human Diseases > Immune disease

Interactions and regulation (reference wiring, genes placed by orthology)
  Key: -> activation, -| inhibition, => induced expression, =| repressed expression, --- binding, -+- dissociation, ..> indirect effect, -/- lost interaction, ... state change.
  CD40LG -> CD40
  132225700 [IGH] --- FCER1A/FCER1G/132241110 [MS4A2]

Genes
  TNF (132236583): tumor necrosis factor [K03156]
  CD40 (132239872): tumor necrosis factor receptor superfamily member 5 isoform X1 [K03160]
  CD40LG (132223899): CD40 ligand [K03161]
  IL5 (132235629): interleukin-5 isoform X1 [K05428]
  IL4 (132236148): interleukin-4 [K05430]
  IL9 (132236153): interleukin 9 [K05432]
  IL13 (132234320): interleukin 13 [K05435]
  IL10 (132220480): interleukin-10 [K05443]
  132236579: MHC class II antigen [K06752]
  132236580: MHC class II antigen [K06752]
  132237447: MHC class II antigen [K06752]
  132237448: MHC class II antigen [K06752]
  132237449: MHC class II antigen [K06752]
  132237451: MHC class II antigen [K06752]
  132237453: MHC class II antigen [K06752]
  132237487: MHC class II antigen [K06752]
  132237489: MHC class II antigen [K06752]
  132237490: MHC class II antigen [K06752]
  132237496: MHC class II antigen [K06752]
  132237498: MHC class II antigen [K06752]
  132237499: MHC class II antigen [K06752]
  132237509: MHC class II antigen [K06752]
  132225700: immunoglobulin heavy chain [K06856]
  FCER1G (132220908): high affinity immunoglobulin epsilon receptor subunit gamma [K07983]
  FCER1A (132220493): high affinity immunoglobulin epsilon receptor subunit alpha [K08089]
  132241110: high affinity immunoglobulin epsilon receptor subunit beta [K08090]
  EPX (132218415): eosinophil peroxidase [K10788; EC 1.11.1.7]
  132218362: C-C motif chemokine 11 [K16597]
